Organism: Phaseolus vulgaris
Source: CommonbeanCyc enzyme list, placed on PMN pathways by enzyme name (computationally predicted pathway/genome database)

Steps:
1. acetyl-CoA + L-glutamate => N-acetyl-L-glutamate + coenzyme A + H+ (EC 2.3.1.1)
   enzyme: N-acetylglutamate synthase, encoded by Phvul.002G010200, Phvul.003G234400, Phvul.008G259100, Phvul.006G098000, Phvul.007G158000
2. N-acetyl-L-glutamate + ATP => N-acetylglutamyl-phosphate + ADP (EC 2.7.2.8)
   enzyme: acetylglutamate kinase, encoded by Phvul.009G099600
   follows step 5
3. H+ + N-acetylglutamyl-phosphate + NADPH => N-acetyl-L-glutamate 5-semialdehyde + NADP+ + phosphate (EC 1.2.1.38)
   enzyme: N-acetylglutamylphosphate reductase, encoded by Phvul.003G012000
4. L-glutamate + N-acetyl-L-glutamate 5-semialdehyde <=> N-acetyl-L-ornithine + 2-oxoglutarate (EC 2.6.1.11)
   enzyme: N-acetylornithine aminotransferase, encoded by Phvul.006G002000
5. L-glutamate + N-acetyl-L-ornithine => N-acetyl-L-glutamate + L-ornithine (EC 2.3.1.35)
   enzyme: acetylornithine acetyltransferase, encoded by Phvul.007G158000
6. 2 ATP + L-glutamine + hydrogen carbonate + H2O => L-glutamate + carbamoyl phosphate + 2 ADP + phosphate + 2 H+ (EC 6.3.5.5)
   enzyme: carbamoyl phosphate synthetase, encoded by Phvul.005G137400, Phvul.009G147600
7. L-ornithine + carbamoyl phosphate <=> H+ + L-citrulline + phosphate (EC 2.1.3.3)
   enzyme: ornithine carbamoyltransferase, encoded by Phvul.009G059600
   follows step 5
8. L-aspartate + L-citrulline + ATP => H+ + L-arginino-succinate + diphosphate + AMP (EC 6.3.4.5)
   enzyme: argininosuccinate synthase, encoded by Phvul.003G209766, Phvul.003G209832
9. L-arginino-succinate => L-arginine + fumarate (EC 4.3.2.1)
   enzyme: argininosuccinate lyase, encoded by Phvul.002G296600, Phvul.009G036600

Genes (15): Phvul.002G010200, Phvul.003G234400, Phvul.008G259100, Phvul.006G098000, Phvul.007G158000, Phvul.009G099600, Phvul.003G012000, Phvul.006G002000, Phvul.005G137400, Phvul.009G147600, Phvul.009G059600, Phvul.003G209766, Phvul.003G209832, Phvul.002G296600, Phvul.009G036600

Pathway name: L-arginine biosynthesis II (acetyl cycle)

Identifier: ARGSYNBSUB-PWY
Pathway class: L-arginine Biosynthesis
Linked pathways: L-glutamate -> L-glutamate Biosynthesis
Evidence in the reference record: computational

Summary (from the reference record of this pathway):
In bacteria, fungi and plants, arginine is synthesized from ornithine. Ornithine can be formed either from the liner pathway (arginine biosynthesis I (via L-ornithine)), or from the cyclic pathway (depicted here). In the linear pathway, acetylornithine deacetylase (NAOD) is required for releasing ornithine from acetylornithine. NAOD activity has not been reported in plants. In the cyclic pathway, acetylornithine:N-acetylglutamate actyltransferase is required for releasing ornithine from acetylornithine. Arabidopsis homologs have been identified for catalyzing each of the steps in arginine biosynthesis. Yet, none has been demonstrated with enzyme activity experimentally.
